# Ether lipid metabolism - Venturia canescens
KEGG pathway vcan00565
Organism: Venturia canescens (Eukaryotes > Animals > Insects > Hymenoptera)
Projected from a reference pathway through KEGG orthologs, so not all of it need apply to this organism.
Class: Metabolism > Lipid metabolism

## Reactions
* 1-(1-Alkenyl)-sn-glycero-3-phosphocholine => sn-Glycero-3-phosphocholine. 1-(1-Alkenyl)-sn-glycero-3-phosphocholine + H2O <=> Aldehyde + sn-Glycero-3-phosphocholine (R02745, EC 3.3.2.2). Catalysed by alkenylglycerophosphocholine hydrolase: 122407212.
* sn-Glycero-3-phosphoethanolamine => 1-(1-Alkenyl)-sn-glycero-3-phosphoethanolamine. 1-(1-Alkenyl)-sn-glycero-3-phosphoethanolamine + H2O <=> Aldehyde + sn-Glycero-3-phosphoethanolamine (R03415, EC 3.3.2.2). Catalysed by alkenylglycerophosphocholine hydrolase: 122407212.
* O-1-Alk-1-enyl-2-acyl-sn-glycero-3-phosphoethanolamine => 1-(1-Alkenyl)-sn-glycero-3-phosphoethanolamine. O-1-Alk-1-enyl-2-acyl-sn-glycero-3-phosphoethanolamine + H2O <=> 1-(1-Alkenyl)-sn-glycero-3-phosphoethanolamine + Carboxylate (R07379, EC 3.1.1.4). Catalysed by secretory phospholipase A2: 122407085, 122409764, GXIVsPLA2 (122413074), 122414729, 122417866, 122417868, 122419163; calcium-independent phospholipase A2: iPLA2-VIA (122414333).
* 1-(1-Alkenyl)-sn-glycero-3-phosphoethanolamine => 1-(1-Alkenyl)-sn-glycero-3-phosphate. 1-(1-Alkenyl)-sn-glycero-3-phosphoethanolamine + H2O <=> 1-(1-Alkenyl)-sn-glycero-3-phosphate + Ethanolamine (R07388, EC 3.1.4.39). Catalysed by lysophospholipase D: 122415388, GDPD1-like.
* O-1-Alk-1-enyl-2-acyl-sn-glycero-3-phosphoethanolamine <=> 1-Alkenyl-2-acylglycerol. O-1-Alk-1-enyl-2-acyl-sn-glycero-3-phosphoethanolamine + CMP <=> 1-Alkenyl-2-acylglycerol + CDP-ethanolamine (R07384, EC 2.7.8.1). Catalysed by ethanolaminephosphotransferase: 122412655; choline/ethanolamine phosphotransferase: bbc (122406659).
* O-1-Alk-1-enyl-2-acyl-sn-glycero-3-phosphoethanolamine => 2-Acyl-1-(1-alkenyl)-sn-glycero-3-phosphate. O-1-Alk-1-enyl-2-acyl-sn-glycero-3-phosphoethanolamine + H2O <=> 2-Acyl-1-(1-alkenyl)-sn-glycero-3-phosphate + Ethanolamine (R07385, EC 3.1.4.4). Catalysed by phospholipase D1/2: 122419332, 122419333; phospholipase D3/4: 122417394.
* 1-Alkyl-2-acetyl-sn-glycerol => 2-Acetyl-1-alkyl-sn-glycero-3-phosphocholine. CDP-choline + 1-Alkyl-2-acetyl-sn-glycerol <=> CMP + 2-Acetyl-1-alkyl-sn-glycero-3-phosphocholine (R04321, EC 2.7.8.2). Catalysed by choline/ethanolamine phosphotransferase: bbc.
* 2-Acetyl-1-alkyl-sn-glycero-3-phosphocholine => 1-Organyl-2-lyso-sn-glycero-3-phosphocholine. 2-Acetyl-1-alkyl-sn-glycero-3-phosphocholine + H2O <=> 1-Organyl-2-lyso-sn-glycero-3-phosphocholine + Acetate (R04452, EC 3.1.1.47). Catalysed by platelet-activating factor acetylhydrolase IB subunit alpha: Lis-1 (122410049).
* 1-Organyl-2-lyso-sn-glycero-3-phosphocholine => 2-Acetyl-1-alkyl-sn-glycero-3-phosphocholine. Acetyl-CoA + 1-Organyl-2-lyso-sn-glycero-3-phosphocholine <=> CoA + 2-Acetyl-1-alkyl-sn-glycero-3-phosphocholine (R03437, EC 2.3.1.67). Catalysed by lysophosphatidylcholine acyltransferase / lyso-PAF acetyltransferase: LPCAT (122417666).
* 1-Organyl-2-lyso-sn-glycero-3-phosphocholine => 1-Radyl-2-acyl-sn-glycero-3-phosphocholine. Acyl-CoA + 1-Organyl-2-lyso-sn-glycero-3-phosphocholine <=> CoA + 1-Radyl-2-acyl-sn-glycero-3-phosphocholine (R03438, EC 2.3.1.23). Catalysed by lysophosphatidylcholine acyltransferase / lyso-PAF acetyltransferase: LPCAT.
* 1-Radyl-2-acyl-sn-glycero-3-phosphocholine => 1-Organyl-2-lyso-sn-glycero-3-phosphocholine. 1-Radyl-2-acyl-sn-glycero-3-phosphocholine + H2O <=> 1-Organyl-2-lyso-sn-glycero-3-phosphocholine + Carboxylate (R07387, EC 3.1.1.4). Catalysed by secretory phospholipase A2: 122407085, 122409764, GXIVsPLA2, 122414729, 122417866, 122417868, 122419163; calcium-independent phospholipase A2: iPLA2-VIA.
* 2-Acyl-1-alkyl-sn-glycero-3-phosphate => 1-Alkyl-2-acylglycerol. 2-Acyl-1-alkyl-sn-glycero-3-phosphate + H2O <=> 1-Alkyl-2-acylglycerol + Orthophosphate (R04162, EC 3.1.3.4). Catalysed by phospholipid phosphatase: wun (122413198).
* 1-Alkyl-2-acylglycerol => 1-Alkyl-2-acylglycerophosphoethanolamine. CDP-ethanolamine + 1-Alkyl-2-acylglycerol <=> CMP + 1-Alkyl-2-acylglycerophosphoethanolamine (R06364, EC 2.7.8.1). Catalysed by ethanolaminephosphotransferase: 122412655; choline/ethanolamine phosphotransferase: bbc.
* 1-Alkyl-2-acylglycerophosphoethanolamine => O-1-Alk-1-enyl-2-acyl-sn-glycero-3-phosphoethanolamine. 1-Alkyl-2-acylglycerophosphoethanolamine + 2 Ferrocytochrome b5 + Oxygen + 2 H+ <=> O-1-Alk-1-enyl-2-acyl-sn-glycero-3-phosphoethanolamine + 2 Ferricytochrome b5 + 2 H2O (R04571, EC 1.14.19.77). Catalysed by plasmanylethanolamine desaturase: Kua (122410840).
* 1-Alkyl-2-acylglycerol => 1-Radyl-2-acyl-sn-glycero-3-phosphocholine. 1-Alkyl-2-acylglycerol + CDP-choline <=> 1-Radyl-2-acyl-sn-glycero-3-phosphocholine + CMP (R07389, EC 2.7.8.2). Catalysed by choline/ethanolamine phosphotransferase: bbc.
* Acylglycerone phosphate => O-Alkylglycerone phosphate. Acylglycerone phosphate + Long-chain alcohol <=> O-Alkylglycerone phosphate + Long-chain acid anion (R04311, EC 2.5.1.26). Catalysed by alkyldihydroxyacetonephosphate synthase: Agps (122405619).

## Other genes on the map
* [EC:3.1.4.39]
